Organism: Solanum tuberosum
Source: MapMan bin assignment (Mercator4 v7, UniTato)

PQQL-type peptidase (2):
Soltu.DM.12G025680, Soltu.DM.12G027700

2 (4):
Soltu.DM.04G010760, Soltu.DM.04G010770, Soltu.DM.09G013940, Soltu.DM.09G013960

MapMan bin: Protein homeostasis > proteolysis > metallopeptidase activities > M16-class metallopeptidase activities
Identifier: 19.3.6.6
Parent bin: Protein homeostasis > proteolysis > metallopeptidase activities
Child terms with annotated genes: Protein homeostasis > proteolysis > metallopeptidase activities > M16-class metallopeptidase activities > PQQL-type peptidase (2); 19 > 3 > 6 > 6 > 2 (4)
